One subsystem of Dekkera_bruxellensis (Yeast-Species-GEMs, models), a genome-scale metabolic model of Brettanomyces bruxellensis: 20 reactions and 10 genes.

1. 2-oxo-4-methyl-3-carboxypentanoate decarboxylation, EC 2.6.1.42
   (2S)-2-isopropyl-3-oxosuccinate + H+ → 4-methyl-2-oxopentanoate + CO2  (mitochondrion)
   Genes: A0A3F2Y400_DEKBR
   KEGG R01652; MetaNetX MNXR102180

2. leucine transaminase, EC 2.6.1.42
   2-oxoglutarate + L-leucine ⇌ 4-methyl-2-oxopentanoate + L-glutamate  (mitochondrion)
   Genes: A0A3F2Y400_DEKBR
   KEGG R01090; MetaNetX MNXR96229

3. isoleucine transaminase, EC 2.6.1.42
   2-oxoglutarate + L-isoleucine ⇌ (S)-3-methyl-2-oxopentanoate + L-glutamate  (mitochondrion)
   Genes: A0A3F2Y400_DEKBR
   KEGG R02199; MetaNetX MNXR96228

4. valine transaminase, mitochondiral, EC 2.6.1.42
   2-oxoglutarate + L-valine ⇌ 3-methyl-2-oxobutanoate + L-glutamate  (mitochondrion)
   Genes: A0A3F2Y400_DEKBR
   KEGG R01214; MetaNetX MNXR96230

5. 2-isopropylmalate synthase, EC 2.3.3.13
   3-methyl-2-oxobutanoate + acetyl-CoA + H2O → 2-isopropylmalate + CoA + H+  (mitochondrion)
   Genes: A0A3F2Y4B0_DEKBR or A0A3F2Y743_DEKBR
   KEGG R01213; MetaNetX MNXR100879

6. 3-isopropylmalate dehydratase, EC 4.2.1.33
   (2R,3S)-3-isopropylmalate ⇌ 2-isopropylmaleic acid + H2O  (cytoplasm)
   Genes: A0A3F2Y248_DEKBR
   KEGG R04001; MetaNetX MNXR100827

7. 2-isopropylmalate hydratase, EC 4.2.1.33
   2-isopropylmaleic acid + H2O ⇌ 2-isopropylmalate  (cytoplasm)
   Genes: A0A3F2Y248_DEKBR
   KEGG R03968; MetaNetX MNXR100826

8. 3-isopropylmalate dehydrogenase, EC 1.1.1.85
   (2R,3S)-3-isopropylmalate + NAD → (2S)-2-isopropyl-3-oxosuccinate + H+ + NADH  (cytoplasm)
   Genes: A0A3F2XX05_DEKBR
   KEGG R04426; MetaNetX MNXR100878

9. 2-oxo-4-methyl-3-carboxypentanoate decarboxylation, EC 2.6.1.42
   (2S)-2-isopropyl-3-oxosuccinate + H+ → 4-methyl-2-oxopentanoate + CO2  (cytoplasm)
   Genes: A0A3F2Y400_DEKBR
   KEGG R01652; MetaNetX MNXR102180

10. leucine transaminase, EC 2.6.1.42
   2-oxoglutarate + L-leucine ⇌ 4-methyl-2-oxopentanoate + L-glutamate  (cytoplasm)
   Genes: A0A3F2Y400_DEKBR
   KEGG R01090; MetaNetX MNXR96229

11. isoleucine transaminase, EC 2.6.1.42
   2-oxoglutarate + L-isoleucine ⇌ (S)-3-methyl-2-oxopentanoate + L-glutamate  (cytoplasm)
   Genes: A0A3F2Y400_DEKBR
   KEGG R02199; MetaNetX MNXR96228

12. valine transaminase, EC 2.6.1.42
   2-oxoglutarate + L-valine ⇌ 3-methyl-2-oxobutanoate + L-glutamate  (cytoplasm)
   Genes: A0A3F2Y400_DEKBR
   KEGG R01214; MetaNetX MNXR96230

13. 2-isopropylmalate synthase, EC 2.3.3.13
   3-methyl-2-oxobutanoate + acetyl-CoA + H2O → 2-isopropylmalate + CoA + H+  (cytoplasm)
   Genes: A0A3F2Y4B0_DEKBR or A0A3F2Y743_DEKBR
   KEGG R01213; MetaNetX MNXR100879

14. acetolactate synthase, EC 2.2.1.6
   H+ + 2 pyruvate → 2-acetyllactic acid + CO2  (mitochondrion)
   Genes: (A0A3F2XZB1_DEKBR and A0A3F2Y878_DEKBR) or A0A3F2Y878_DEKBR
   KEGG R00006; MetaNetX MNXR106335

15. acetohydroxy acid isomeroreductase, EC 1.1.1.86
   2-acetyllactic acid + H+ + NADPH → (R)-2,3-dihydroxy-3-methylbutanoate + NADP(+)  (mitochondrion)
   Genes: A0A3F2Y1I7_DEKBR

16. dihydroxy-acid dehydratase (2,3-dihydroxy-3-methylbutanoate), EC 4.2.1.9
   (R)-2,3-dihydroxy-3-methylbutanoate → 3-methyl-2-oxobutanoate + H2O  (mitochondrion)
   Genes: Dekkera_bruxellensis@Seq_4064
   KEGG R04441; MetaNetX MNXR97358

17. L-threonine deaminase, EC 4.3.1.19
   L-threonine → 2-oxobutanoate + ammonium  (mitochondrion)
   Genes: A0A3F2Y558_DEKBR
   MetaNetX MNXR104714

18. 2-aceto-2-hydroxybutanoate synthase, EC 2.2.1.6
   2-oxobutanoate + H+ + pyruvate → (S)-2-acetyl-2-hydroxybutanoate + CO2  (mitochondrion)
   Genes: (A0A3F2XZB1_DEKBR and A0A3F2Y878_DEKBR) or A0A3F2Y878_DEKBR
   KEGG R08648; MetaNetX MNXR95260

19. ketol-acid reductoisomerase (2-aceto-2-hydroxybutanoate), EC 1.1.1.86
   (S)-2-acetyl-2-hydroxybutanoate + H+ + NADPH → (2R,3R)-2,3-dihydroxy-3-methylpentanoate + NADP(+)  (mitochondrion)
   Genes: A0A3F2Y1I7_DEKBR
   MetaNetX MNXR100902

20. dihydroxy-acid dehydratase (2,3-dihydroxy-3-methylpentanoate), EC 4.2.1.9
   (2R,3R)-2,3-dihydroxy-3-methylpentanoate → (S)-3-methyl-2-oxopentanoate + H2O  (mitochondrion)
   Genes: Dekkera_bruxellensis@Seq_4064
   KEGG R05070; MetaNetX MNXR97359

Genes: A0A3F2XZB1_DEKBR, A0A3F2Y878_DEKBR, A0A3F2Y248_DEKBR, A0A3F2Y4B0_DEKBR, A0A3F2Y743_DEKBR, A0A3F2Y400_DEKBR, A0A3F2XX05_DEKBR, A0A3F2Y1I7_DEKBR, Dekkera_bruxellensis@Seq_4064, A0A3F2Y558_DEKBR

Subsystem: Valine, leucine and isoleucine biosynthesis